Cholesterol metabolism in Leptotrichia hongkongensis JMUB5056
Subsystem of AGORA2 Leptotrichia hongkongensis JMUB5056, a genome-scale metabolic model of Leptotrichia hongkongensis JMUB5056, version 2.01. It holds 3 reactions and 2 genes.
Reactions are grouped by the subsystem they have in other AGORA2 strains.

1. Dimethylallyltranstransferase, EC 2.5.1.1
   Dimethylallyl diphosphate + Isopentenyl diphosphate → Geranyl diphosphate + Diphosphate  (cytoplasm)
   Genes: unknown genes and Leptotrichia_hongkongensis_JMUB5056__.RAST.CDS.1662

2. Geranyltranstransferase, EC 2.5.1.10
   Geranyl diphosphate + Isopentenyl diphosphate → Farnesyl diphosphate + Diphosphate  (cytoplasm)
   Genes: Leptotrichia_hongkongensis_JMUB5056__.RAST.CDS.1662 and unknown genes

3. Farnesyltranstransferase (Trans, Trans, Cis-Geranylgeranyl Diphosphate-Generating), EC 2.5.1.-
   Farnesyl diphosphate + Isopentenyl diphosphate → Diphosphate + trans,trans,cis-Geranylgeranyl diphosphate  (cytoplasm)
   Genes: Leptotrichia_hongkongensis_JMUB5056__.RAST.CDS.219

Genes: Leptotrichia_hongkongensis_JMUB5056__.RAST.CDS.1662, Leptotrichia_hongkongensis_JMUB5056__.RAST.CDS.219